Protein homeostasis > protein quality control > Hsp90 chaperone system > Hsp90-co-chaperone (SGT1)
Oryza sativa ssp. indica, MapMan bin assignment (PLAZA 5.0)

Identifier: 19.1.6.3
Parent bin: Protein homeostasis > protein quality control > Hsp90 chaperone system

Genes assigned to this bin (1):
- OsR498G0101574500.01
